Pathway: Pyruvate metabolism - Thermoleophilum album
KEGG pathway talu00620
Organism: Thermoleophilum album (Prokaryotes > Bacteria > Actinomycetota > Thermoleophilum)
Genes are placed on KEGG's reference pathway by orthology. The organism may not use every step.
Class: Metabolism > Carbohydrate metabolism

Pyruvate oxidation, pyruvate => acetyl-CoA (module M00307, complete in this genome):
1) Pyruvate + Thiamin diphosphate => 2-(alpha-Hydroxyethyl)thiamine diphosphate. Pyruvate + Thiamin diphosphate <=> 2-(alpha-Hydroxyethyl)thiamine diphosphate + CO2 (R00014, EC 1.2.4.1). Catalysed by pyruvate dehydrogenase E1 component subunit alpha: pdhA (JDY09_00405); pyruvate dehydrogenase E1 component subunit beta: JDY09_00400.
2) 2-(alpha-Hydroxyethyl)thiamine diphosphate + Enzyme N6-(lipoyl)lysine <=> [Dihydrolipoyllysine-residue acetyltransferase] S-acetyldihydrolipoyllysine + Thiamin diphosphate (R03270, EC 1.2.4.1). Catalysed by pyruvate dehydrogenase E1 component subunit alpha: pdhA; pyruvate dehydrogenase E1 component subunit beta: JDY09_00400.
3) [Dihydrolipoyllysine-residue acetyltransferase] S-acetyldihydrolipoyllysine <=> Acetyl-CoA + Enzyme N6-(dihydrolipoyl)lysine. Acetyl-CoA + Enzyme N6-(dihydrolipoyl)lysine <=> CoA + [Dihydrolipoyllysine-residue acetyltransferase] S-acetyldihydrolipoyllysine (R02569, EC 2.3.1.12). Catalysed by pyruvate dehydrogenase E2 component (dihydrolipoyllysine-residue acetyltransferase): JDY09_00395.
Alternative to steps 1-3: Pyruvate => Acetyl-CoA. Pyruvate + CoA + NAD+ <=> Acetyl-CoA + CO2 + NADH + H+ (R00209, EC 1.2.1.104). Catalysed by pyruvate dehydrogenase E1 component subunit alpha: pdhA; pyruvate dehydrogenase E1 component subunit beta: JDY09_00400; dihydrolipoyl dehydrogenase: lpdA (JDY09_00415); pyruvate dehydrogenase E2 component (dihydrolipoyllysine-residue acetyltransferase): JDY09_00395. Alternatively: 2 Reduced ferredoxin + Acetyl-CoA + CO2 + 2 H+ <=> 2 Oxidized ferredoxin + Pyruvate + CoA (R01196, EC 1.2.7.11). Catalysed by 2-oxoglutarate/2-oxoacid ferredoxin oxidoreductase subunit alpha: JDY09_01845; 2-oxoglutarate/2-oxoacid ferredoxin oxidoreductase subunit beta: JDY09_01850.
4) Enzyme N6-(dihydrolipoyl)lysine <=> Enzyme N6-(lipoyl)lysine. Enzyme N6-(dihydrolipoyl)lysine + NAD+ <=> Enzyme N6-(lipoyl)lysine + NADH + H+ (R07618, EC 1.8.1.4). Catalysed by dihydrolipoyl dehydrogenase: lpdA.

Further reactions:
Oxaloacetate <=> (S)-Malate. (S)-Malate + NAD+ <=> Oxaloacetate + NADH + H+ (R00342, EC 1.1.1.37). Catalysed by malate dehydrogenase: JDY09_01260.
Phosphoenolpyruvate => Pyruvate. ATP + Pyruvate <=> ADP + Phosphoenolpyruvate (R00200, EC 2.7.1.40). Catalysed by pyruvate kinase: pyk (JDY09_08130).
Acetate <=> Acetyl adenylate. ATP + Acetate <=> Diphosphate + Acetyl adenylate (R00316, EC 6.2.1.1). Catalysed by acetyl-CoA synthetase: JDY09_03125, acs (JDY09_04170).
Acetyl adenylate <=> Acetyl-CoA. Acetyl adenylate + CoA <=> AMP + Acetyl-CoA (R00236, EC 6.2.1.1). Catalysed by acetyl-CoA synthetase: JDY09_03125, acs.
Acetyl-CoA => Acetoacetyl-CoA. 2 Acetyl-CoA <=> CoA + Acetoacetyl-CoA (R00238, EC 2.3.1.9). Catalysed by acetyl-CoA C-acetyltransferase: JDY09_01900, JDY09_02125.
Acetyl-CoA => (S)-Malate. (S)-Malate + CoA <=> Acetyl-CoA + H2O + Glyoxylate (R00472, EC 2.3.3.9). Catalysed by malate synthase: aceB (JDY09_03865).
(S)-Malate <=> Pyruvate. (S)-Malate + NAD+ <=> Pyruvate + CO2 + NADH + H+ (R00214, EC 1.1.1.38). Catalysed by malate dehydrogenase (oxaloacetate-decarboxylating): JDY09_06005.
Acetyl-CoA => Malonyl-CoA. ATP + Acetyl-CoA + HCO3- <=> ADP + Orthophosphate + Malonyl-CoA (R00742, EC 6.4.1.2). Catalysed by acetyl-CoA carboxylase biotin carboxyl carrier protein: JDY09_08415; acetyl-CoA/propionyl-CoA/long-chain acyl-CoA carboxylase, biotin carboxylase, biotin carboxyl carrier protein: accC (JDY09_09120).
Acetyl-CoA => alpha-Isopropylmalate. alpha-Isopropylmalate + CoA <=> Acetyl-CoA + 3-Methyl-2-oxobutanoic acid + H2O (R01213, EC 2.3.3.13). Catalysed by 2-isopropylmalate synthase: JDY09_04450, JDY09_04500.
Phosphoenolpyruvate => Pyruvate. Nucleoside triphosphate + Pyruvate <=> NDP + Phosphoenolpyruvate (R02320, EC 2.7.1.40). Catalysed by pyruvate kinase: pyk.
Oxaloacetate <=> Phosphoenolpyruvate. GTP + Oxaloacetate <=> GDP + Phosphoenolpyruvate + CO2 (R00431, EC 4.1.1.32). Catalysed by phosphoenolpyruvate carboxykinase (GTP): JDY09_03225.
Oxaloacetate <=> Phosphoenolpyruvate. ITP + Oxaloacetate <=> IDP + Phosphoenolpyruvate + CO2 (R00726, EC 4.1.1.32). Catalysed by phosphoenolpyruvate carboxykinase (GTP): JDY09_03225.
(S)-Malate <=> Fumarate. (S)-Malate <=> Fumarate + H2O (R01082, EC 4.2.1.2). Catalysed by fumarate hydratase, class II: JDY09_09470.
Acetaldehyde <=> Acetate. Acetaldehyde + NAD+ + H2O <=> Acetate + NADH + H+ (R00710, EC 1.2.1.3). Catalysed by aldehyde dehydrogenase (NAD+): JDY09_08500.
Ethanol <=> Acetaldehyde. Ethanol + NAD+ <=> Acetaldehyde + NADH + H+ (R00754, EC 1.1.1.1). Catalysed by alcohol dehydrogenase, propanol-preferring: JDY09_01875.
(R)-S-Lactoylglutathione => (R)-Lactate. (R)-S-Lactoylglutathione + H2O <=> Glutathione + (R)-Lactate (R01736, EC 3.1.2.6). Catalysed by hydroxyacylglutathione hydrolase: JDY09_04200, JDY09_05785.
(R)-S-Lactoylglutathione <=> Methylglyoxal. (R)-S-Lactoylglutathione <=> Glutathione + Methylglyoxal (R02530, EC 4.4.1.5). Catalysed by lactoylglutathione lyase: JDY09_01895.

Compounds on the reference map, across all species:
Pyruvate; Acetyl-CoA; Acetate; Oxaloacetate; Succinate; Formate; Thiamin diphosphate; Phosphoenolpyruvate; Malonyl-CoA; Acetaldehyde; Fumarate; (S)-Malate; (S)-Lactate; Acetyl phosphate; (R)-Lactate; Acetoacetyl-CoA; (S)-Lactaldehyde; Ethanol; Methylglyoxal; (R)-Lactaldehyde; (R)-2-Hydroxybutane-1,2,4-tricarboxylate; (R)-2-Ethylmalate; alpha-Isopropylmalate; Acetylenedicarboxylate; (R)-S-Lactoylglutathione; 2-Hydroxyethylenedicarboxylate; 2-(alpha-Hydroxyethyl)thiamine diphosphate; Acetyl adenylate; 2-Propylmalate; Enzyme N6-(lipoyl)lysine; Enzyme N6-(dihydrolipoyl)lysine; [Dihydrolipoyllysine-residue acetyltransferase] S-acetyldihydrolipoyllysine

Modules complete in this genome:
Pyruvate oxidation, pyruvate => acetyl-CoA (M00307)

Related pathways:
Glycolysis / Gluconeogenesis; Citrate cycle (TCA cycle); Fatty acid biosynthesis; Alanine, aspartate and glutamate metabolism; Glycine, serine and threonine metabolism; Valine, leucine and isoleucine biosynthesis; Lysine biosynthesis; Glyoxylate and dicarboxylate metabolism; Propanoate metabolism; Butanoate metabolism; Nicotinate and nicotinamide metabolism
